Organism: Streptomyces laurentii. Proteins placed by automatic annotation (unreviewed entries).

Member: thymidylate synthase (FAD) (EC 2.1.1.148). Genes: thyX (SLA_5609, A0A169P509)
  dUMP + (6R)-5,10-methylene-5,6,7,8-tetrahydrofolate + NADPH + H(+) = dTMP + (6S)-5,6,7,8-tetrahydrofolate + NADP(+) [RHEA:29043]

Pathway: dTTP biosynthesis (pyrimidine metabolism) in Streptomyces laurentii.
